Glycine, serine and threonine metabolism - Dickeya dadantii 3937
KEGG pathway ddd00260
Organism: Dickeya dadantii 3937 (Prokaryotes > Bacteria > Enterobacteria > Dickeya)
Genes are placed on KEGG's reference pathway by orthology. The organism may not use every step.
Class: Metabolism > Amino acid metabolism

Serine is derived from 3-phospho-D-glycerate, an intermediate of glycolysis, and glycine is derived from serine. Threonine is an essential amino acid, which animals cannot synthesize. In bacteria and plants, threonine is derived from aspartate.

Threonine biosynthesis, aspartate => homoserine => threonine (module M00018, complete in this genome):
1) L-Aspartate => 4-Phospho-L-aspartate. ATP + L-Aspartate <=> ADP + 4-Phospho-L-aspartate (R00480, EC 2.7.2.4). Catalysed by aspartate kinase: lysC (Dda3937_02135); bifunctional aspartokinase / homoserine dehydrogenase 1: thrA (Dda3937_00394); bifunctional aspartokinase / homoserine dehydrogenase 2: metL (Dda3937_03889).
2) 4-Phospho-L-aspartate => L-Aspartate 4-semialdehyde. L-Aspartate 4-semialdehyde + Orthophosphate + NADP+ <=> 4-Phospho-L-aspartate + NADPH + H+ (R02291, EC 1.2.1.11). Catalysed by aspartate-semialdehyde dehydrogenase: asd (Dda3937_00326).
3) L-Aspartate 4-semialdehyde <=> L-Homoserine. L-Homoserine + NAD+ <=> L-Aspartate 4-semialdehyde + NADH + H+ (R01773, EC 1.1.1.3). Catalysed by bifunctional aspartokinase / homoserine dehydrogenase 1: thrA; bifunctional aspartokinase / homoserine dehydrogenase 2: metL. Alternatively: L-Homoserine + NADP+ <=> L-Aspartate 4-semialdehyde + NADPH + H+ (R01775, EC 1.1.1.3). Catalysed by bifunctional aspartokinase / homoserine dehydrogenase 1: thrA; bifunctional aspartokinase / homoserine dehydrogenase 2: metL.
4) L-Homoserine => O-Phospho-L-homoserine. ATP + L-Homoserine <=> ADP + O-Phospho-L-homoserine (R01771, EC 2.7.1.39). Catalysed by homoserine kinase: thrB (Dda3937_00393).
5) O-Phospho-L-homoserine => L-Threonine. O-Phospho-L-homoserine + H2O <=> L-Threonine + Orthophosphate (R01466, EC 4.2.3.1). Catalysed by threonine synthase: thrC (Dda3937_00392).

Serine biosynthesis, glycerate-3P => serine (module M00020, complete in this genome):
1) 3-Phospho-D-glycerate <=> 3-Phosphonooxypyruvate. 3-Phospho-D-glycerate + NAD+ <=> 3-Phosphonooxypyruvate + NADH + H+ (R01513, EC 1.1.1.95). Catalysed by D-3-phosphoglycerate dehydrogenase / 2-oxoglutarate reductase: Dda3937_00861, serA (Dda3937_00407).
2) 3-Phosphonooxypyruvate <=> O-Phospho-L-serine. O-Phospho-L-serine + 2-Oxoglutarate <=> 3-Phosphonooxypyruvate + L-Glutamate (R04173, EC 2.6.1.52). Catalysed by phosphoserine aminotransferase: serC (Dda3937_04327), Dda3937_01041.
3) O-Phospho-L-serine => L-Serine. O-Phospho-L-serine + H2O <=> L-Serine + Orthophosphate (R00582, EC 3.1.3.3). Catalysed by phosphoserine phosphatase: serB (Dda3937_02676).

Betaine biosynthesis, choline => betaine (module M00555, complete in this genome):
1) Choline => Betaine aldehyde. Choline + Acceptor <=> Betaine aldehyde + Reduced acceptor (R01025, EC 1.1.99.1). Catalysed by choline dehydrogenase: betA (Dda3937_03411).
2) Betaine aldehyde => Betaine. Betaine aldehyde + NAD+ + H2O <=> Betaine + NADH + 2 H+ (R02565, EC 1.2.1.8). Catalysed by betaine-aldehyde dehydrogenase: betB (Dda3937_03412). Alternatively: Betaine aldehyde + NADP+ + H2O <=> Betaine + NADPH + 2 H+ (R02566, EC 1.2.1.8). Catalysed by betaine-aldehyde dehydrogenase: betB.

Glycine cleavage system (module M00621, complete in this genome):
1) Glycine + Lipoylprotein <=> [Protein]-S8-aminomethyldihydrolipoyllysine + CO2 (R03425, EC 1.4.4.2). Catalysed by glycine cleavage system P protein (glycine dehydrogenase): gcvP (Dda3937_02306).
2) [Protein]-S8-aminomethyldihydrolipoyllysine + Tetrahydrofolate <=> Dihydrolipoylprotein + 5,10-Methylenetetrahydrofolate + Ammonia (R04125, EC 2.1.2.10). Catalysed by glycine cleavage system T protein (aminomethyltransferase): gcvT (Dda3937_02308).
3) Dihydrolipoylprotein => Lipoylprotein. Dihydrolipoylprotein + NAD+ <=> Lipoylprotein + NADH + H+ (R03815, EC 1.8.1.4). Catalysed by dihydrolipoyl dehydrogenase: lpd (Dda3937_03096).
4) From the substrate of step 2: Glycine + Tetrahydrofolate => Ammonia + 5,10-Methylenetetrahydrofolate. Glycine + Tetrahydrofolate + NAD+ <=> 5,10-Methylenetetrahydrofolate + Ammonia + CO2 + NADH + H+ (R01221, EC 1.4.1.27). Catalysed by glycine cleavage system P protein (glycine dehydrogenase): gcvP; dihydrolipoyl dehydrogenase: lpd; glycine cleavage system T protein (aminomethyltransferase): gcvT; glycine cleavage system H protein: gcvH (Dda3937_02307).

Further reactions:
* L-Aspartate 4-semialdehyde => L-2,4-Diaminobutanoate. L-Glutamate + L-Aspartate 4-semialdehyde <=> 2-Oxoglutarate + L-2,4-Diaminobutanoate (R06977, EC 2.6.1.76). Catalysed by diaminobutyrate-2-oxoglutarate transaminase: acsF (Dda3937_02856).
* Glycine <=> L-Serine. 5,10-Methylenetetrahydrofolate + Glycine + H2O <=> Tetrahydrofolate + L-Serine (R00945, EC 2.1.2.1). Catalysed by glycine hydroxymethyltransferase: glyA (Dda3937_02384).
* L-Serine => Pyruvate. L-Serine <=> Pyruvate + Ammonia (R00220, EC 4.3.1.17, 4.3.1.19). Catalysed by L-serine dehydratase: sdaA (Dda3937_03721), sdaB (Dda3937_01685); threonine dehydratase: ilvA (Dda3937_00252).
* Glycine <=> L-2-Amino-3-oxobutanoic acid. Acetyl-CoA + Glycine <=> CoA + L-2-Amino-3-oxobutanoic acid (R00371, EC 2.3.1.29). Catalysed by glycine C-acetyltransferase: kbl (Dda3937_02042).
* L-Allothreonine => L-2-Amino-3-oxobutanoic acid. L-Allothreonine + NADP+ <=> L-2-Amino-3-oxobutanoic acid + NADPH + H+ (R10851, EC 1.1.1.381). Catalysed by 3-hydroxy acid dehydrogenase / malonic semialdehyde reductase: ydfG (Dda3937_04134).
* L-Threonine => 2-Oxobutanoate. L-Threonine <=> 2-Oxobutanoate + Ammonia (R00996, EC 4.3.1.19). Catalysed by threonine dehydratase: ilvA.
* L-Threonine => L-2-Amino-3-oxobutanoic acid. L-Threonine + NAD+ <=> L-2-Amino-3-oxobutanoic acid + NADH + H+ (R01465, EC 1.1.1.103). Catalysed by threonine 3-dehydrogenase: tdh (Dda3937_02043).
* D-Serine <=> Pyruvate. D-Serine <=> Pyruvate + Ammonia (R00221, EC 4.3.1.18). Catalysed by D-serine dehydratase: dsdA (Dda3937_01146).
* L-Serine => Phosphatidylserine. CDP-diacylglycerol + L-Serine <=> CMP + Phosphatidylserine (R01800, EC 2.7.8.8). Catalysed by CDP-diacylglycerol---serine O-phosphatidyltransferase: pssA (Dda3937_00887).
* L-Serine => L-Tryptophan. L-Serine + Indoleglycerol phosphate <=> L-Tryptophan + D-Glyceraldehyde 3-phosphate + H2O (R02722, EC 4.2.1.20). Catalysed by tryptophan synthase alpha chain: trpA (Dda3937_00572); tryptophan synthase beta chain: trpB (Dda3937_00573).
* D-Glycerate <=> Hydroxypyruvate. D-Glycerate + NAD+ <=> Hydroxypyruvate + NADH + H+ (R01388, EC 1.1.1.81). Catalysed by glyoxylate/hydroxypyruvate/2-ketogluconate reductase: tkrA (Dda3937_01015); glyoxylate/hydroxypyruvate reductase: ycdW (Dda3937_03024).
* D-Glycerate <=> Hydroxypyruvate. D-Glycerate + NADP+ <=> Hydroxypyruvate + NADPH + H+ (R01392, EC 1.1.1.79, 1.1.1.81). Catalysed by glyoxylate/hydroxypyruvate/2-ketogluconate reductase: tkrA; glyoxylate/hydroxypyruvate reductase: ycdW.
* D-Glycerate => 2-Phospho-D-glycerate. D-Glycerate + ATP <=> 2-Phospho-D-glycerate + ADP (R08572, EC 2.7.1.165). Catalysed by glycerate 2-kinase: garK (Dda3937_00192).
* 2-Phospho-D-glycerate <=> 3-Phospho-D-glycerate (R01518, EC 5.4.2.11). Catalysed by 2,3-bisphosphoglycerate-dependent phosphoglycerate mutase: gpmA (Dda3937_03989); 2,3-bisphosphoglycerate-dependent phosphoglycerate mutase: ytjC (Dda3937_00399).

Compounds on the reference map, across all species:
CO2; Ammonia; Pyruvate; Glycine; Glyoxylate; L-Aspartate; L-Serine; L-Tryptophan; L-Cysteine; Tetrahydrofolate; 2-Oxobutanoate; Choline; 5,10-Methylenetetrahydrofolate; Hydroxypyruvate; L-Threonine; 3-Phospho-D-glycerate; Sarcosine; D-Glycerate; L-Homoserine; Creatine; 5-Aminolevulinate; L-Aspartate 4-semialdehyde; Methylglyoxal; Betaine aldehyde; Guanidinoacetate; 2-Phospho-D-glycerate; Betaine; D-Serine; 1,3-Diaminopropane; O-Phospho-L-serine; N,N-Dimethylglycine; O-Phospho-L-homoserine; [Protein]-S8-aminomethyldihydrolipoyllysine; Aminoacetone; Lipoylprotein; L-Cystathionine; Phosphatidylserine; Dihydrolipoylprotein; 4-Phospho-L-aspartate; (R)-1-Aminopropan-2-ol; 3-Phosphonooxypyruvate; L-2,4-Diaminobutanoate; L-2-Amino-3-oxobutanoic acid; L-Allothreonine; Ectoine; N(gamma)-Acetyldiaminobutyrate; 5-Hydroxyectoine; N(alpha)-Acetyl-L-2,4-diaminobutyrate

Modules complete in this genome:
* Serine biosynthesis, glycerate-3P => serine (M00020)
* Threonine biosynthesis, aspartate => homoserine => threonine (M00018)
* Betaine biosynthesis, choline => betaine (M00555)
* Glycine cleavage system (M00621)

Related pathways:
* Glycolysis / Gluconeogenesis; Citrate cycle (TCA cycle); Purine metabolism; Alanine, aspartate and glutamate metabolism; Cysteine and methionine metabolism; Valine, leucine and isoleucine biosynthesis; Lysine biosynthesis; Arginine and proline metabolism; Cyanoamino acid metabolism; D-Amino acid metabolism; Glycerophospholipid metabolism; Sphingolipid metabolism; Pyruvate metabolism; Glyoxylate and dicarboxylate metabolism; Propanoate metabolism; Methane metabolism; Porphyrin metabolism; Sulfur metabolism
